Pathway: Thiamine metabolism - Enterococcus gallinarum
KEGG pathway ega00730
Organism: Enterococcus gallinarum (Prokaryotes > Bacteria > Bacilli > Enterococcus)
The steps and any description are KEGG's general ones. This genome's genes are matched to them by orthology.
Class: Metabolism > Metabolism of cofactors and vitamins

Reactions:
Adenylyl-[sulfur-carrier protein] => Thiocarboxy-[sulfur-carrier protein]. [Enzyme]-S-sulfanylcysteine + Adenylyl-[sulfur-carrier protein] + Reduced acceptor <=> AMP + Thiocarboxy-[sulfur-carrier protein] + [Enzyme]-cysteine + Acceptor (R07461, EC 2.8.1.4). Catalysed by tRNA uracil 4-sulfurtransferase: AL523_08385.
Thiamin monophosphate => Thiamine. Thiamin monophosphate + H2O <=> Thiamine + Orthophosphate (R02135, EC 3.1.3.100). Catalysed by ribosome biogenesis GTPase / thiamine phosphate phosphatase: rsgA (AL523_04845).
Thiamine => Thiamin diphosphate. ATP + Thiamine <=> AMP + Thiamin diphosphate (R00619, EC 2.7.6.2). Catalysed by thiamine pyrophosphokinase: AL523_04835.
Thiamin diphosphate => Thiamin monophosphate. Thiamin diphosphate + H2O <=> Thiamin monophosphate + Orthophosphate (R00615, EC 3.6.1.-). Catalysed by ribosome biogenesis GTPase / thiamine phosphate phosphatase: rsgA.
Thiamin diphosphate => Thiamin triphosphate. Thiamin diphosphate + ADP <=> Thiamin triphosphate + AMP (R11319, EC 2.7.4.3). Catalysed by adenylate kinase: AL523_06495.
D-Glyceraldehyde 3-phosphate + Pyruvate => 1-Deoxy-D-xylulose 5-phosphate. Pyruvate + D-Glyceraldehyde 3-phosphate <=> 1-Deoxy-D-xylulose 5-phosphate + CO2 (R05636, EC 2.2.1.7). Catalysed by 1-deoxy-D-xylulose-5-phosphate synthase: AL523_00915.
[Enzyme]-cysteine + L-Cysteine => [Enzyme]-S-sulfanylcysteine. [Enzyme]-cysteine + L-Cysteine <=> [Enzyme]-S-sulfanylcysteine + L-Alanine (R07460, EC 2.8.1.7). Catalysed by cysteine desulfurase: AL523_07115, AL523_08380.
